NAD(+) biosynthesis in Polycladomyces abyssicola

Class: Cofactor biosynthesis. Proteins placed by automatic annotation (unreviewed entries).

Sub-pathway: iminoaspartate from L-aspartate (oxidase route)
Step 1 of 1: L-aspartate oxidase (EC 1.4.3.16). Genes: nadB (JIR001_26320, A0A8D5UGT0)
  L-aspartate + O2 = iminosuccinate + H2O2 [RHEA:25876]

Sub-pathway: nicotinate D-ribonucleotide from nicotinate
Step 1 of 1: nicotinate phosphoribosyltransferase (EC 6.3.4.21). Genes: JIR001_05890 (A0A8D5ZMW9)
  5-phospho-alpha-D-ribose 1-diphosphate + nicotinate + ATP + H2O = nicotinate beta-D-ribonucleotide + ADP + phosphate + diphosphate [RHEA:36163]

Sub-pathway: quinolinate from L-kynurenine
Step 2 of 3: kynureninase (EC 3.7.1.3). Genes: kynU (JIR001_07280, A0A8D5UD71)
  3-hydroxy-L-kynurenine + H2O = 3-hydroxyanthranilate + L-alanine + H(+) [RHEA:25143]
  L-kynurenine + H2O = anthranilate + L-alanine + H(+) [RHEA:16813]

Sub-pathway: quinolinate from iminoaspartate
Step 1 of 1: quinolinate synthase (EC 2.5.1.72). Genes: nadA (JIR001_26300, A0A8D5ZPB0)
  iminosuccinate + dihydroxyacetone phosphate = quinolinate + phosphate + 2 H2O + H(+) [RHEA:25888]

Sub-pathway: nicotinate D-ribonucleotide from quinolinate
Step 1 of 1: nicotinate-nucleotide diphosphorylase (carboxylating) (EC 2.4.2.19). Genes: nadC (JIR001_26310, A0A8D5ZQ00)
  nicotinate beta-D-ribonucleotide + CO2 + diphosphate = quinolinate + 5-phospho-alpha-D-ribose 1-diphosphate + 2 H(+) [RHEA:12733]

Sub-pathway: deamido-NAD(+) from nicotinate D-ribonucleotide
Step 1 of 1: nicotinate-nucleotide adenylyltransferase (EC 2.7.7.18). Genes: nadD (JIR001_22550, A0A8D5ZNZ3)
  nicotinate beta-D-ribonucleotide + ATP + H(+) = deamido-NAD(+) + diphosphate [RHEA:22860]

Sub-pathway: NAD(+) from deamido-NAD(+) (ammonia route)
Step 1 of 1: NAD(+) synthase (EC 6.3.1.5). Genes: nadE (JIR001_10780, A0A8D5UG12)
  deamido-NAD(+) + NH4(+) + ATP = AMP + diphosphate + NAD(+) + H(+) [RHEA:21188]
